Methionine Metabolism in Actinomadura kijaniata NBRC 14229
Subsystem of EMBL GEMs Actinomadura kijaniata NBRC 14229, a genome-scale metabolic model of Actinomadura kijaniata NBRC 14229. It holds 21 reactions and 18 genes.
The model file names no subsystems; reactions are grouped by the subsystem or pathway that their identifiers have in BiGG, VMH, KEGG or MetaCyc, so a group may be only a fragment of its pathway.

1. Homoserine O trans acetylase, EC 2.3.1.31
   Acetyl-CoA + L-Homoserine <-> CoA + O Acetyl L homoserine  (cytosol)
   Genes: WP_067818016.1 or WP_067819286.1

2. O acetylhomoserine  thiol  lyase, EC 2.5.1.49
   Hydrogen sulfide + O Acetyl L homoserine -> Acetate + H+ + L-Homocysteine  (cytosol)
   Genes: WP_067818016.1 or WP_083999853.1

3. Adenosylhomocysteinase, EC 3.3.1.1
   S-Adenosyl-L-homocysteine + H2O <-> Adenosine + L-Homocysteine  (cytosol)
   Genes: WP_067832660.1 or WP_067832663.1

4. Cystathionine beta synthase, EC 4.2.1.22
   L-Homocysteine + L-Serine -> L-Cystathionine + H2O  (cytosol)
   Genes: WP_067811173.1 or WP_067822165.1

5. Cystathionine g lyase, EC 4.4.1.1
   L-Cystathionine + H2O -> 2-Oxobutanoate + L-Cysteine + Ammonium  (cytosol)
   Genes: WP_067811615.1

6. Metb1, EC 2.5.1.48
   L-Cysteine + O Acetyl L homoserine -> Acetate + L-Cystathionine + H+  (cytosol)
   Genes: WP_067818016.1

7. Cystathionine b-lyase, EC 4.4.1.8
   L-Cystathionine + H2O -> L-Homocysteine + Ammonium + Pyruvate  (cytosol)
   Genes: WP_067818016.1

8. Homocysteine S-methyltransferase, EC 2.1.1.10
   S-Adenosyl-L-methionine + L-Homocysteine -> S-Adenosyl-L-homocysteine + H+ + L-Methionine  (cytosol)
   Genes: WP_067815319.1

9. S-adenosylhomocysteine nucleosidase, EC 3.2.2.9
   S-Adenosyl-L-homocysteine + H2O -> Adenine + S-Ribosyl-L-homocysteine  (cytosol)
   Genes: WP_067831536.1

10. Cytosine 5 methyltransferase, EC 2.1.1.37
   S-Adenosyl-L-methionine + Cytosine <-> S-Adenosyl-L-homocysteine + H+ + 5-Methylcytosine  (cytosol)

11. Methionine adenosyltransferase, EC 2.5.1.6
   ATP + H2O + L-Methionine -> S-Adenosyl-L-methionine + Phosphate + Diphosphate  (cytosol)
   Genes: WP_067811351.1

12. Methionine g lyase, EC 4.4.1.11
   H2O + L-Methionine -> 2-Oxobutanoate + Ammonium + Methanethiol  (cytosol)
   Genes: WP_067811615.1 or WP_083999853.1

13. Methionine oxidation (spontaneous)
   Hydrogen peroxide + L-Methionine -> H2O + L-Methionine Sulfoxide  (cytosol)
   Genes: none (spontaneous)

14. L-methionine-S-oxide reductase, EC 1.8.4.14
   L-Methionine Sulfoxide + Reduced thioredoxin -> H2O + L-Methionine + Oxidized thioredoxin  (cytosol)
   Genes: (WP_067816279.1 and WP_084000707.1) or (WP_067831158.1 and WP_084000707.1) or (WP_067832499.1 and WP_084000707.1) or (WP_083998761.1 and WP_084000707.1)

15. Methionine oxidation 2 (spontaneous)
   Hydrogen peroxide + L-Methionine -> H2O + L-methionine-R-sulfoxide  (cytosol)
   Genes: none (spontaneous)

16. L-methionine-R-sulfoxide reductase, EC 1.8.4.14
   L-methionine-R-sulfoxide + Reduced thioredoxin -> H2O + L-Methionine + Oxidized thioredoxin  (cytosol)
   Genes: WP_067833036.1

17. Methionine synthase, EC 2.1.1.13
   5-Methyltetrahydrofolate + L-Homocysteine -> H+ + L-Methionine + 5,6,7,8-Tetrahydrofolate  (cytosol)
   Genes: WP_067831464.1

18. O-succinylhomoserine lyase (L-cysteine), EC 2.5.1.48
   L-Cysteine + O-Succinyl-L-homoserine -> L-Cystathionine + H+ + Succinate  (cytosol)
   Genes: WP_067811615.1 or WP_067818016.1

19. Homoserine O-succinyltransferase, EC 2.3.1.46
   L-Homoserine + Succinyl-CoA -> CoA + O-Succinyl-L-homoserine  (cytosol)

20. O-succinylhomoserine lyase (H2S), EC 2.5.1.48
   Hydrogen sulfide + O-Succinyl-L-homoserine -> H+ + L-Homocysteine + Succinate  (cytosol)
   Genes: WP_067811615.1 or WP_067818016.1

21. O succinylhomoserine lyase  elimination   reversible, EC 4.2.99.9
   H2O + O-Succinyl-L-homoserine -> 2-Oxobutanoate + H+ + Ammonium + Succinate  (cytosol)
   Genes: WP_067811615.1 or WP_067818016.1